A KEGG organism pathway
Organism: Limnospira platensis (Prokaryotes > Bacteria > Cyanobacteriota > Limnospira)
The steps and any description are KEGG's general ones. This genome's genes are matched to them by orthology.

[Reactions]
  Succinate semialdehyde => Succinate. Succinate semialdehyde + NAD+ + H2O <=> Succinate + NADH + H+ (R00713, EC 1.2.1.16). Catalysed by succinate-semialdehyde dehydrogenase / glutarate-semialdehyde dehydrogenase: NIES39_L06120.
  Succinate semialdehyde => Succinate. Succinate semialdehyde + NADP+ + H2O <=> Succinate + NADPH + H+ (R00714, EC 1.2.1.16, 1.2.1.79). Catalysed by succinate-semialdehyde dehydrogenase / glutarate-semialdehyde dehydrogenase: NIES39_L06120.
  L-Glutamate <=> Ammonia + 2-Oxoglutarate. L-Glutamate + NAD+ + H2O <=> 2-Oxoglutarate + Ammonia + NADH + H+ (R00243, EC 1.4.1.3). Catalysed by glutamate dehydrogenase (NAD(P)+): gdhA (NIES39_E01630).
  L-Glutamate <=> Ammonia + 2-Oxoglutarate. L-Glutamate + NADP+ + H2O <=> 2-Oxoglutarate + Ammonia + NADPH + H+ (R00248, EC 1.4.1.3). Catalysed by glutamate dehydrogenase (NAD(P)+): gdhA.
  L-Glutamate => L-Glutamine. ATP + L-Glutamate + Ammonia <=> ADP + Orthophosphate + L-Glutamine (R00253, EC 6.3.1.2). Catalysed by glutamine synthetase: glnA (NIES39_J00500).
  L-Glutamine => Ammonia + L-Glutamate. L-Glutamine + H2O <=> L-Glutamate + Ammonia (R00256, EC 3.5.1.2, 6.3.5.5). Catalysed by glutaminase: NIES39_E00310, NIES39_D07470; carbamoyl-phosphate synthase large subunit: carB (NIES39_L01750); carbamoyl-phosphate synthase small subunit: carA (NIES39_O04040); phosphoribosylformylglycinamidine synthase subunit PurQ / glutaminase: purQ (NIES39_C04430).
  L-Glutamine => Carbamoyl phosphate. 2 ATP + L-Glutamine + HCO3- + H2O <=> 2 ADP + Orthophosphate + L-Glutamate + Carbamoyl phosphate (R00575, EC 6.3.5.5). Catalysed by carbamoyl-phosphate synthase large subunit: carB; carbamoyl-phosphate synthase small subunit: carA.
  L-Glutamine => D-Glucosamine 6-phosphate. L-Glutamine + D-Fructose 6-phosphate <=> L-Glutamate + D-Glucosamine 6-phosphate (R00768, EC 2.6.1.16). Catalysed by glutamine---fructose-6-phosphate transaminase (isomerizing): glmS (NIES39_Q02250).
  L-Glutamine => 5-Phosphoribosylamine. 5-Phosphoribosylamine + Diphosphate + L-Glutamate <=> L-Glutamine + 5-Phospho-alpha-D-ribose 1-diphosphate + H2O (R01072, EC 2.4.2.14). Catalysed by amidophosphoribosyltransferase: purF (NIES39_A08190).
  (S)-1-Pyrroline-5-carboxylate <=> L-Glutamate. (S)-1-Pyrroline-5-carboxylate + NAD+ + 2 H2O <=> L-Glutamate + NADH + H+ (R00707, EC 1.2.1.88). Catalysed by RHH-type transcriptional regulator, proline utilization regulon repressor / proline dehydrogenase / delta 1-pyrroline-5-carboxylate dehydrogenase: NIES39_C02380.
  (S)-1-Pyrroline-5-carboxylate <=> L-Glutamate. (S)-1-Pyrroline-5-carboxylate + NADP+ + 2 H2O <=> L-Glutamate + NADPH + H+ (R00708, EC 1.2.1.88). Catalysed by RHH-type transcriptional regulator, proline utilization regulon repressor / proline dehydrogenase / delta 1-pyrroline-5-carboxylate dehydrogenase: NIES39_C02380.
  Pyruvate => L-Alanine. L-Alanine + NAD+ + H2O <=> Pyruvate + Ammonia + NADH + H+ (R00396, EC 1.4.1.1). Catalysed by alanine dehydrogenase: ald (NIES39_C01790).
  L-Aspartate <=> Oxaloacetate. L-Aspartate + 2-Oxoglutarate <=> Oxaloacetate + L-Glutamate (R00355, EC 2.6.1.1). Catalysed by aspartate aminotransferase: aspC (NIES39_C02340).
  L-Aspartate => Oxaloacetate. L-Aspartate + H2O + Oxygen <=> Oxaloacetate + Ammonia + Hydrogen peroxide (R00357, EC 1.4.3.16). Catalysed by L-aspartate oxidase: nadB (NIES39_A05160).
  L-Asparagine => L-Aspartate. L-Asparagine + H2O <=> L-Aspartate + Ammonia (R00485, EC 3.5.1.1). Catalysed by L-asparaginase: ansA (NIES39_E04380); L-asparaginase / beta-aspartyl-peptidase: NIES39_A07830.
  L-Aspartate <=> D-Aspartate (R00491, EC 5.1.1.13). Catalysed by aspartate racemase: NIES39_G00670.
  L-Aspartate <=> L-Asparagine. ATP + L-Aspartate + L-Glutamine + H2O <=> AMP + Diphosphate + L-Asparagine + L-Glutamate (R00578, EC 6.3.5.4). Catalysed by asparagine synthase (glutamine-hydrolysing): NIES39_R01390.
  L-Aspartate => N6-(1,2-Dicarboxyethyl)-AMP. GTP + IMP + L-Aspartate <=> GDP + Orthophosphate + N6-(1,2-Dicarboxyethyl)-AMP (R01135, EC 6.3.4.4). Catalysed by adenylosuccinate synthase: purA (NIES39_R00490).
  N6-(1,2-Dicarboxyethyl)-AMP => Fumarate. N6-(1,2-Dicarboxyethyl)-AMP <=> Fumarate + AMP (R01083, EC 4.3.2.2). Catalysed by adenylosuccinate lyase: purB (NIES39_D02980).
  L-Aspartate => N-Carbamoyl-L-aspartate. Carbamoyl phosphate + L-Aspartate <=> Orthophosphate + N-Carbamoyl-L-aspartate (R01397, EC 2.1.3.2). Catalysed by aspartate carbamoyltransferase catalytic subunit: pyrB (NIES39_G00980).
  L-Aspartate => N-(L-Arginino)succinate. ATP + L-Citrulline + L-Aspartate <=> AMP + Diphosphate + N-(L-Arginino)succinate (R01954, EC 6.3.4.5). Catalysed by argininosuccinate synthase: argG (NIES39_M01900).
  N-(L-Arginino)succinate => Fumarate. N-(L-Arginino)succinate <=> Fumarate + L-Arginine (R01086, EC 4.3.2.1). Catalysed by argininosuccinate lyase: argH (NIES39_C00790).

[Compounds on the reference map, across all species]
Ammonia; Pyruvate; L-Glutamate; 2-Oxoglutarate; Oxaloacetate; L-Alanine; Succinate; L-Aspartate; L-Glutamine; Fumarate; L-Asparagine; Citrate; Carbamoyl phosphate; Succinate semialdehyde; 4-Aminobutanoate; D-Glucosamine 6-phosphate; D-Aspartate; N-Carbamoyl-L-aspartate; 2-Oxoglutaramate; N-Acetyl-L-aspartate; 2-Oxosuccinamate; 5-Phosphoribosylamine; N-(L-Arginino)succinate; N6-(1,2-Dicarboxyethyl)-AMP; (S)-1-Pyrroline-5-carboxylate; N-Acetylaspartylglutamate; beta-Citryl-L-glutamate; N-Acetylaspartylglutamylglutamate

Name of this pathway: Alanine, aspartate and glutamate metabolism - Limnospira platensis
KEGG pathway arp00250
Class: Metabolism > Amino acid metabolism

[Related pathways]
  Glycolysis / Gluconeogenesis; Citrate cycle (TCA cycle); Arginine biosynthesis; Purine metabolism; Pyrimidine metabolism; Glycine, serine and threonine metabolism; Monobactam biosynthesis; Lysine biosynthesis; Arginine and proline metabolism; Histidine metabolism; beta-Alanine metabolism; Cyanoamino acid metabolism; D-Amino acid metabolism; Glutathione metabolism; Amino sugar and nucleotide sugar metabolism; Pyruvate metabolism; Glyoxylate and dicarboxylate metabolism; Butanoate metabolism; C5-Branched dibasic acid metabolism; Nicotinate and nicotinamide metabolism; Pantothenate and CoA biosynthesis; Porphyrin metabolism; Nitrogen metabolism
